acetyl-CoA biosynthesis III (from citrate)

Organism: Homo sapiens
Source: HumanCyc 17.1
This pathway was predicted computationally in this organism.

Steps:
1. citrate + coenzyme A + ATP => ADP + oxaloacetate + phosphate + acetyl-CoA (EC 2.3.3.8; ATP-CITRATE-PRO-S--LYASE-RXN)
   enzyme: ATP-citrate synthase, encoded by ACLY; located in cytoplasm

Genes (1): ACLY

Identifier: PWY-5172
Pathway class: Acetyl-CoA Biosynthesis
Evidence: computational
